Organism: Ruegeria halocynthiae. Proteins placed by automatic annotation (unreviewed entries).

Member: 4-hydroxybenzoate polyprenyltransferase (EC 2.5.1.39). Genes: ubiA (SAMN05444358_103231, A0A1H2ZH24)
  all-trans-octaprenyl diphosphate + 4-hydroxybenzoate = 4-hydroxy-3-(all-trans-octaprenyl)benzoate + diphosphate [RHEA:27782]
Member: 2-methoxy-6-polyprenyl-1,4-benzoquinol methylase (EC 2.1.1.201); demethylmenaquinone methyltransferase (EC 2.1.1.163). Genes: ubiE (SAMN05444358_109109, A0A1H3DVR9)
  a 2-methoxy-6-(all-trans-polyprenyl)benzene-1,4-diol + S-adenosyl-L-methionine = a 5-methoxy-2-methyl-3-(all-trans-polyprenyl)benzene-1,4-diol + S-adenosyl-L-homocysteine + H(+) [RHEA:28286]
  a 2-demethylmenaquinol + S-adenosyl-L-methionine = a menaquinol + S-adenosyl-L-homocysteine + H(+) [RHEA:42640]
Member: 3-demethylubiquinol 3-O-methyltransferase (EC 2.1.1.64); 2-polyprenyl-6-hydroxyphenol methylase (EC 2.1.1.222). Genes: ubiG (SAMN05444358_10995, A0A1H3DUP6)
  a 3-demethylubiquinol + S-adenosyl-L-methionine = a ubiquinol + S-adenosyl-L-homocysteine + H(+) [RHEA:44380]
  a 3-(all-trans-polyprenyl)benzene-1,2-diol + S-adenosyl-L-methionine = a 2-methoxy-6-(all-trans-polyprenyl)phenol + S-adenosyl-L-homocysteine + H(+) [RHEA:31411]
Other members. Genes: SAMN05444358_1011119 (A0A1H2UFG0), SAMN05444358_10694 (A0A1H3C1J9), ubiV (SAMN05444358_10759, A0A1H3CLW7), ubiU (SAMN05444358_10760, A0A1H3CNX9), SAMN05444358_109108 (A0A1H3DXV4)

Pathway: ubiquinone biosynthesis (cofactor biosynthesis) in Ruegeria halocynthiae.
